DTDP-L-rhamnose biosynthesis in Alteromonas australica

Class: Carbohydrate biosynthesis. Proteins placed by automatic annotation (unreviewed entries).

Member: dTDP-4-dehydrorhamnose 3,5-epimerase (EC 5.1.3.13). Genes: EP13_16595 (A0A075NZW1)
  dTDP-4-dehydro-6-deoxy-alpha-D-glucose = dTDP-4-dehydro-beta-L-rhamnose [RHEA:16969]
Member: dTDP-4-dehydrorhamnose reductase (EC 1.1.1.133). Genes: EP13_16590 (A0A075P371)
  dTDP-beta-L-rhamnose + NADP(+) = dTDP-4-dehydro-beta-L-rhamnose + NADPH + H(+) [RHEA:21796]
